Protein homeostasis > ubiquitin-proteasome system > ubiquitin-fold protein conjugation > ubiquitin conjugation (ubiquitylation) > ubiquitin-ligase E3 activities > RING-domain E3 ligase activities > RING-H2-class ligase activities
Actinidia chinensis, MapMan bin assignment (PLAZA 5.0)

Identifier: 19.2.2.1.4.3.3
Parent bin: Protein homeostasis > ubiquitin-proteasome system > ubiquitin-fold protein conjugation > ubiquitin conjugation (ubiquitylation) > ubiquitin-ligase E3 activities > RING-domain E3 ligase activities
Child terms with annotated genes: Protein homeostasis > ubiquitin-proteasome system > ubiquitin-fold protein conjugation > ubiquitin conjugation (ubiquitylation) > ubiquitin-ligase E3 activities > RING-domain E3 ligase activities > RING-H2-class ligase activities > ATL-subclass ligase (58); Protein homeostasis > ubiquitin-proteasome system > ubiquitin-fold protein conjugation > ubiquitin conjugation (ubiquitylation) > ubiquitin-ligase E3 activities > RING-domain E3 ligase activities > RING-H2-class ligase activities > BTL-subclass ligase (11); Protein homeostasis > ubiquitin-proteasome system > ubiquitin-fold protein conjugation > ubiquitin conjugation (ubiquitylation) > ubiquitin-ligase E3 activities > RING-domain E3 ligase activities > RING-H2-class ligase activities > CTL-subclass ligase (21); Protein homeostasis > ubiquitin-proteasome system > ubiquitin-fold protein conjugation > ubiquitin conjugation (ubiquitylation) > ubiquitin-ligase E3 activities > RING-domain E3 ligase activities > RING-H2-class ligase activities > ubiquitin protein ligase (BRIZ) (2); Protein homeostasis > ubiquitin-proteasome system > ubiquitin-fold protein conjugation > ubiquitin conjugation (ubiquitylation) > ubiquitin-ligase E3 activities > RING-domain E3 ligase activities > RING-H2-class ligase activities > ubiquitin protein ligase (RIN) (2); Protein homeostasis > ubiquitin-proteasome system > ubiquitin-fold protein conjugation > ubiquitin conjugation (ubiquitylation) > ubiquitin-ligase E3 activities > RING-domain E3 ligase activities > RING-H2-class ligase activities > ubiquitin protein ligase (RFI2) (7); Protein homeostasis > ubiquitin-proteasome system > ubiquitin-fold protein conjugation > ubiquitin conjugation (ubiquitylation) > ubiquitin-ligase E3 activities > RING-domain E3 ligase activities > RING-H2-class ligase activities > ubiquitin protein ligase (RIE1) (13); Protein homeostasis > ubiquitin-proteasome system > ubiquitin-fold protein conjugation > ubiquitin conjugation (ubiquitylation) > ubiquitin-ligase E3 activities > RING-domain E3 ligase activities > RING-H2-class ligase activities > ubiquitin protein ligase (BRH) (5)

Protein homeostasis > ubiquitin-proteasome system > ubiquitin-fold protein conjugation > ubiquitin conjugation (ubiquitylation) > ubiquitin-ligase E3 activities > RING-domain E3 ligase activities > RING-H2-class ligase activities > ATL-subclass ligase (58):
Actinidia00001 Actinidia00484 Actinidia00999 Actinidia01863 Actinidia02522 Actinidia02816 Actinidia05095 Actinidia05720 Actinidia06185 Actinidia06704 Actinidia07193 Actinidia08532 Actinidia08637 Actinidia09315 Actinidia09439 Actinidia12892 Actinidia13389 Actinidia13651 Actinidia15518 Actinidia16927 Actinidia17068 Actinidia17408 Actinidia19024 Actinidia20406 Actinidia20960
Actinidia21034 Actinidia21842 Actinidia22159 Actinidia22886 Actinidia24011 Actinidia24155 Actinidia25972 Actinidia25973 Actinidia25999 Actinidia26571 Actinidia27309 Actinidia28037 Actinidia28205 Actinidia28220 Actinidia28731 Actinidia28932 Actinidia29365 Actinidia30446 Actinidia30980 Actinidia31145 Actinidia32991 Actinidia33118 Actinidia33313 Actinidia33375 Actinidia34494
Actinidia34709 Actinidia35009 Actinidia37909 Actinidia37947 Actinidia38289 Actinidia39214 Actinidia39338 Actinidia39678

Protein homeostasis > ubiquitin-proteasome system > ubiquitin-fold protein conjugation > ubiquitin conjugation (ubiquitylation) > ubiquitin-ligase E3 activities > RING-domain E3 ligase activities > RING-H2-class ligase activities > BTL-subclass ligase (11):
Actinidia02660, Actinidia07009, Actinidia02933, Actinidia38203, Actinidia23670, Actinidia12280, Actinidia22314, Actinidia29007, Actinidia34685, Actinidia13973, Actinidia02610

Protein homeostasis > ubiquitin-proteasome system > ubiquitin-fold protein conjugation > ubiquitin conjugation (ubiquitylation) > ubiquitin-ligase E3 activities > RING-domain E3 ligase activities > RING-H2-class ligase activities > CTL-subclass ligase (21):
Actinidia02667, Actinidia03049, Actinidia05261, Actinidia06419, Actinidia12043, Actinidia13093, Actinidia13717, Actinidia16321, Actinidia16475, Actinidia18782, Actinidia18917, Actinidia20670, Actinidia20676, Actinidia21556, Actinidia22646, Actinidia32890, Actinidia34085, Actinidia35102, Actinidia35231, Actinidia38267, Actinidia38419

Protein homeostasis > ubiquitin-proteasome system > ubiquitin-fold protein conjugation > ubiquitin conjugation (ubiquitylation) > ubiquitin-ligase E3 activities > RING-domain E3 ligase activities > RING-H2-class ligase activities > ubiquitin protein ligase (BRIZ) (2):
- Actinidia26380
- Actinidia08951

Protein homeostasis > ubiquitin-proteasome system > ubiquitin-fold protein conjugation > ubiquitin conjugation (ubiquitylation) > ubiquitin-ligase E3 activities > RING-domain E3 ligase activities > RING-H2-class ligase activities > ubiquitin protein ligase (RIN) (2):
- Actinidia24699
- Actinidia13576

Protein homeostasis > ubiquitin-proteasome system > ubiquitin-fold protein conjugation > ubiquitin conjugation (ubiquitylation) > ubiquitin-ligase E3 activities > RING-domain E3 ligase activities > RING-H2-class ligase activities > ubiquitin protein ligase (RFI2) (7):
Actinidia19777, Actinidia21053, Actinidia21498, Actinidia24344, Actinidia24828, Actinidia32221, Actinidia35557

Protein homeostasis > ubiquitin-proteasome system > ubiquitin-fold protein conjugation > ubiquitin conjugation (ubiquitylation) > ubiquitin-ligase E3 activities > RING-domain E3 ligase activities > RING-H2-class ligase activities > ubiquitin protein ligase (RIE1) (13):
- Actinidia05221
- Actinidia15707
- Actinidia13426
- Actinidia08832
- Actinidia14367
- Actinidia26422
- Actinidia12395
- Actinidia36626
- Actinidia07450
- Actinidia27401
- Actinidia33436
- Actinidia13286
- Actinidia12719

Protein homeostasis > ubiquitin-proteasome system > ubiquitin-fold protein conjugation > ubiquitin conjugation (ubiquitylation) > ubiquitin-ligase E3 activities > RING-domain E3 ligase activities > RING-H2-class ligase activities > ubiquitin protein ligase (BRH) (5):
- Actinidia10046
- Actinidia27371
- Actinidia28365
- Actinidia20885
- Actinidia14579
